Metabolic network rhea_SALTY of Salmonella typhimurium (strain LT2 / SGSC1412 / ATCC 700720): one group of reactions.

- hydroxymethylbilane synthase: hydroxymethylbilane + 4 NH4(+) <=> 4 porphobilinogen + H2O [generic compartment 1]. Genes: hemC
- 3-phosphoshikimate 1-carboxyvinyltransferase: 3-phosphoshikimate + phosphoenolpyruvate <=> 5-O-(1-carboxyvinyl)-3-phosphoshikimate + phosphate [generic compartment 1]. Genes: aroA
- thiamine phosphate synthase: 4-amino-2-methyl-5-(diphosphooxymethyl)pyrimidine + 2 H(+) + 2-(2-carboxy-4-methylthiazol-5-yl)ethyl phosphate <=> diphosphate + CO2 + thiamine phosphate [generic compartment 1]. Genes: thiE
- corrinoid adenosyltransferase: oxidized [electron-transfer flavoprotein] + 2 adenosylcob(III)yrinate a,c-diamide + 2 triphosphate <=> reduced [electron-transfer flavoprotein] + 2 ATP + 2 Cob(II)yrinate diamide [generic compartment 1]. Genes: btuR
- 6,7-dimethyl-8-ribityllumazine synthase: 6,7-dimethyl-8-(1-D-ribityl)lumazine + H(+) + phosphate + 2 H2O <=> 5-amino-6-(D-ribitylamino)uracil + (2S)-2-hydroxy-3-oxobutyl phosphate [generic compartment 1]. Genes: ribH
- tRNA dimethylallyltransferase: adenosine(37) in tRNA + dimethylallyl diphosphate <=> N(6)-dimethylallyladenosine(37) in tRNA + diphosphate [generic compartment 1]. Genes: miaA
- corrinoid adenosyltransferase: oxidized [electron-transfer flavoprotein] + 2 adenosylcob(III)alamin + 2 triphosphate <=> reduced [electron-transfer flavoprotein] + 2 Vitamin B12r + 2 ATP [generic compartment 1]. Genes: btuR
- flavin prenyltransferase: dimethylallyl phosphate + FMNH2 <=> prenylated FMNH2 + phosphate [generic compartment 1]. Genes: ubiX
- phosphatidylglycerol--prolipoprotein diacylglyceryl transferase: L-cysteinyl-[prolipoprotein] + a 1,2-diacyl-sn-glycero-3-phospho-(1'-sn-glycerol) <=> an S-1,2-diacyl-sn-glyceryl-L-cysteinyl-[prolipoprotein] + sn-glycerol 1-phosphate [generic compartment 1]. Genes: lgt
- thiamine phosphate synthase: 4-amino-2-methyl-5-(diphosphooxymethyl)pyrimidine + H(+) + 4-methyl-5-(2-phosphooxyethyl)-thiazole <=> diphosphate + thiamine phosphate [generic compartment 1]. Genes: thiE
- spermidine synthase: S-methyl-5'-thioadenosine + spermidine + H(+) <=> S-adenosyl 3-(methylsulfanyl)propylamine + putrescine [generic compartment 1]. Genes: speE
- corrinoid adenosyltransferase EutT: oxidized [electron-transfer flavoprotein] + 2 diphosphate + 2 adenosylcob(III)inamide + 2 phosphate <=> reduced [electron-transfer flavoprotein] + 2 ATP + 2 Cbi(II) + 2 H2O [generic compartment 1]. Genes: eutT
- corrinoid adenosyltransferase EutT: oxidized [electron-transfer flavoprotein] + 2 adenosylcob(III)alamin + 2 diphosphate + 2 phosphate <=> reduced [electron-transfer flavoprotein] + 2 Vitamin B12r + 2 ATP + 2 H2O [generic compartment 1]. Genes: eutT
- 4-hydroxybenzoate polyprenyltransferase: diphosphate + 4-hydroxy-3-(all-trans-octaprenyl)benzoate <=> all-trans-octaprenyl diphosphate + 4-hydroxybenzoate [generic compartment 1]. Genes: ubiA
- quinolinate synthase: iminosuccinate + dihydroxyacetone phosphate <=> H(+) + quinolinate + phosphate + 2 H2O [generic compartment 1]. Genes: nadA
- thiamine phosphate synthase: 4-amino-2-methyl-5-(diphosphooxymethyl)pyrimidine + 2-[(2R,5Z)-2-carboxy-4-methylthiazol-5(2H)-ylidene]ethyl phosphate + 2 H(+) <=> diphosphate + CO2 + thiamine phosphate [generic compartment 1]. Genes: thiE
- heme o synthase: diphosphate + Fe(II)-heme o <=> (2E,6E)-farnesyl diphosphate + heme b + H2O [generic compartment 1]. Genes: cyoE
- UDP-N-acetylglucosamine 1-carboxyvinyltransferase: UDP-N-acetyl-alpha-D-glucosamine + phosphoenolpyruvate <=> UDP-N-acetyl-3-O-(1-carboxyvinyl)-alpha-D-glucosamine + phosphate [generic compartment 1]. Genes: murA
- 3-deoxy-8-phosphooctulonate synthase: D-arabinose 5-phosphate + phosphoenolpyruvate + H2O <=> 3-deoxy-alpha-D-manno-2-octulosonate-8-phosphate + phosphate [generic compartment 1]. Genes: kdsA
- methionine adenosyltransferase: diphosphate + S-adenosyl-L-methionine + phosphate <=> ATP + L-methionine + H2O [generic compartment 1]. Genes: metK
- ditrans,polycis-undecaprenyl-diphosphate synthase [(2E,6E)-farnesyl-diphosphate specific]: 8 diphosphate + di-trans,octa-cis-undecaprenyl diphosphate <=> (2E,6E)-farnesyl diphosphate + 8 isopentenyl diphosphate [generic compartment 1]. Genes: uppS
- cysteine synthase: hydrogen sulfide + O-acetyl-L-serine <=> acetate + L-cysteine [generic compartment 1]. Genes: cysK or cysM
- 3-deoxy-7-phosphoheptulonate synthase: 7-phospho-2-dehydro-3-deoxy-D-arabino-heptonate + phosphate <=> D-erythrose 4-phosphate + phosphoenolpyruvate + H2O [generic compartment 1]. Genes: aroF or aroH

Group: Transferases: transferring alkyl or aryl groups, other than methyl groups (EC 2.5)
